Oxidative phosphorylation in Cepaea nemoralis

Class: Energy metabolism. Proteins placed by automatic annotation (unreviewed entries).

Member: cytochrome-c oxidase (EC 7.1.1.9). Genes: Q34175, COI (Q6QDN1), cox1 (A0A0K1ZZ06)
  4 Fe(II)-[cytochrome c] + O2 + 8 H(+)(in) = 4 Fe(III)-[cytochrome c] + 2 H2O + 4 H(+)(out) [RHEA:11436]
